A KEGG organism pathway
Organism: Mus pahari (shrew mouse) (Eukaryotes > Animals > Mammals > Rodents)
The steps and any description are KEGG's general ones. This genome's genes are matched to them by orthology.

Interactions and regulation (reference wiring, genes placed by orthology)
- Cubn binds Amn.
- Cyanocobalamin/Methylcobalamin/Cobamide coenzyme binds the complex of Cblif + Cubn.
- Cblif binds Cyanocobalamin/Methylcobalamin/Cobamide coenzyme.
- Cblif dissociates from Cyanocobalamin/Methylcobalamin/Cobamide coenzyme.
- Cyanocobalamin/Methylcobalamin/Cobamide coenzyme binds Mmachc.
- Tcn2 binds Cyanocobalamin/Methylcobalamin/Cobamide coenzyme.
- Retinol binds Rbp2.

Genes
- Lrat (110319715): lecithin retinol acyltransferase [K00678; EC 2.3.1.135]
- Btd (110325552): biotinidase [K01435; EC 3.5.1.12]
- Abcc1 (110329472): multidrug resistance-associated protein 1 [K05665; EC 7.6.2.3]
- Abcd4 (110324703): ATP-binding cassette sub-family [K05678; EC 7.6.2.8]
- Apoa1 (110328699): apolipoprotein A-I [K08757]
- Apoa4 (110328698): apolipoprotein A-IV [K08760]
- Awat2 (110313940): acyl-CoA wax alcohol acyltransferase 2 isoform X1 [K11156; EC 2.3.1.75, 2.3.1.76]
- Scarb1 (110339173): scavenger receptor class B member 1 isoform X1 [K13885]
- Pnlip (110331269): pancreatic triacylglycerol lipase isoform X1 [K14073; EC 3.1.1.3]
- Slc5a6 (110324575): sodium-dependent multivitamin transporter [K14386]
- Apob (110324622): apolipoprotein B [K14462]
- Folh1b (110325375): putative N-acetylated-alpha-linked acidic dipeptidase isoform X1 [K14592; EC 3.4.17.21]
- Slc19a1 (110326577): folate transporter 1 [K14609]
- Slc19a2 (110321646): thiamine transporter 1 isoform X1 [K14610]
- Slc19a3 (110322456): thiamine transporter 2 isoform X1 [K14610]
- 110317369: solute carrier family 23 member 2-like [K14611]
- Slc23a1 (110332924): solute carrier family 23 member 1 [K14611]
- Slc46a1 (110332272): proton-coupled folate transporter [K14613]
- Cblif (110336179): gastric intrinsic factor [K14615]
- Cubn (110318728): cubilin [K14616]
- Lmbrd1 (110321498): probable lysosomal cobalamin transporter [K14617]
- Mmachc (110323588): methylmalonic aciduria and homocystinuria type C protein [K14618; EC 1.16.1.6, 2.5.1.151]
- Tcn2 (110330534): transcobalamin-2 [K14619]
- Slc52a3 (110319479): solute carrier family 52, riboflavin transporter, member 3 isoform X1 [K14620]
- Plb1 (110324523): phospholipase B1, membrane-associated [K14621; EC 3.1.1.4, 3.1.1.5]
- Rbp2 (110328210): retinol binding protein 2 [K14622]
- Amn (110324887): protein amnionless [K18259]

Name of this pathway: Vitamin digestion and absorption - Mus pahari (shrew mouse)
KEGG pathway mpah04977
Class: Organismal Systems > Digestive system
